Organism: Collinsella aerofaciens ATCC 25986. Proteins placed by automatic annotation (unreviewed entries).

Sub-pathway: UMP from uracil
Step 1 of 1: uracil phosphoribosyltransferase (EC 2.4.2.9). Genes: upp (GXM19_07170, A0A858B858)
  UMP + diphosphate = 5-phospho-alpha-D-ribose 1-diphosphate + uracil [RHEA:13017]

Pathway: UMP biosynthesis via salvage pathway (pyrimidine metabolism) in Collinsella aerofaciens ATCC 25986.
